L-methionine biosynthesis via de novo pathway in Sciurus vulgaris

Class: Amino-acid biosynthesis. Proteins placed by automatic annotation (unreviewed entries).

Sub-pathway: L-methionine from L-homocysteine (BhmT route)
Step 1 of 1: betaine--homocysteine S-methyltransferase (EC 2.1.1.5). Genes: BHMT (A0A8D2CYR9)
  L-homocysteine + glycine betaine = N,N-dimethylglycine + L-methionine [RHEA:22336]

Sub-pathway: L-methionine from L-homocysteine (MetH route)
Step 1 of 1: methionine synthase (EC 2.1.1.13). Genes: MTR (A0A8D2D6K0)
  (6S)-5-methyl-5,6,7,8-tetrahydrofolate + L-homocysteine = (6S)-5,6,7,8-tetrahydrofolate + L-methionine [RHEA:11172]

Not placed at a step:
Other members. Genes: BHMT2 (A0A8D2CZ46)
